ceramide degradation

Organism: Sorghum bicolor
Source: SorghumBicolorCyc table of 20230103 (computationally predicted pathway/genome database)

Identifier: PWY-6483
Pathway class: Fatty Acid and Lipid Degradation
Evidence in the reference record: computational

Summary (from the reference record of this pathway):
General Background Sphingolipids are ubiquitous cell components present in eukaryotes and bacteria. A sphingolipid molecule is typically composed of a long-chain base (LCB, also known as sphingoid base), an amide linked fatty acyl chain, and a polar head. Ceramides (without a polar head group), glycosylceramides, and glycosylinositolphosphoceramides (GIPCs) are the predominant plant sphingolipids. Sphingomyelin, with phosphocholine as the polar head group, is the major sphingolipid in animals. Yeast contains predominantly inositolphosphoceramides (reviewed in [PMID 20028469]. Some physiological roles of sphingolipids have been determined. Ceramides have been well known as inducers of programmed cell death in animal cells, and the same role was evidenced in plants (reviewed in [PMID 20028469]). In plants, GIPCs are involved in maintaining Golgi and ER integrity, in symbiosis, and function as GPI anchors for proteins (reviewed in [PMID 20028469]). Glycosylsphingolipids play roles in increasing plasma membrane stability, reducing ion permeability and pathogenesis. They were also implicated in chilling and freezing tolerance, as well as drought tolerance in plants (reviewed in [PMID 20028469]). Free LCBs (sphingoids) and phosphorylated LCBs (LCB-Ps, sphingoid 1-phosphates) were implicated as mediators of cellular responses. Like ceramides, LCBs were shown to promote programmed cell death in mammalian and plant cells. LCB-Ps were shown to be signaling intermediates in various cellular responses such as proliferation, differentiation, and cytoskeleton organization (reviewed in [PMID 20028469]). About This Pathway Ceramides are degraded by ceramidases. Ceramidases hydrolyze the N-acyl linkage between the long chain bases and the fatty acyl moieties. Ceramidases have been well characterized from human, yeast and a number of other organisms. The only characterized plant ceramidase is a rice ceramidase which however did not act with any of the predominant plant ceramides in vitro [PMID 18547394]. Expressing the rice ceramidase in a yeast mutant increased the yeast endogenous phytoceramide level, which indicated a reverse ceramidase activity of the rice enzyme. The in planta role of this plant ceramidase is unclear. Free long chain bases liberated from ceramides are further degraded into corresponding aldehydes and a phosphorylethanolamine via the intermediate long chain base 1-phosphates.

Steps:
1. a ceramide + H2O => a sphingoid base + a fatty acid (EC 3.5.1.23; RXN-11375)
   no enzyme is linked to this step in the database
2. a sphingoid base + ATP => a sphingoid 1-phosphate + ADP + H+ (EC 2.7.1.91; RXN-11376)
   enzyme: sphingoid base kinase, encoded by Sobic.003G317400, Sobic.007G041500, Sobic.001G194200, Sobic.006G163800, Sobic.002G339666, Sobic.002G339500, Sobic.002G339732
3. a sphingoid 1-phosphate => O-phosphoethanolamine + an aldehyde (RXN-11377)
   no enzyme is linked to this step in the database

Genes (7): Sobic.003G317400, Sobic.007G041500, Sobic.001G194200, Sobic.006G163800, Sobic.002G339666, Sobic.002G339500, Sobic.002G339732
